MapMan bin: Solute transport > primary active transport > ABC superfamily > ABC2 family
Species: Cenchrus purpureus
Database: MapMan bin assignment (PLAZA 5.0)
Identifier: 24.1.3.2
Parent bin: Solute transport > primary active transport > ABC superfamily
Child terms with annotated genes: Solute transport > primary active transport > ABC superfamily > ABC2 family > subfamily ABCA transporter (13); Solute transport > primary active transport > ABC superfamily > ABC2 family > subfamily ABCG transporter (113)

Solute transport > primary active transport > ABC superfamily > ABC2 family > subfamily ABCA transporter (13):
GWHGAORA008375 GWHGAORA058837 GWHGAORA002322 GWHGAORA015817 GWHGAORA058836 GWHGAORA029654 GWHGAORA063830 GWHGAORA058838 GWHGAORA056855 GWHGAORA008308 GWHGAORA002320 GWHGAORA002319 GWHGAORA015818

Solute transport > primary active transport > ABC superfamily > ABC2 family > subfamily ABCG transporter (113):
- GWHGAORA029549
- GWHGAORA025825
- GWHGAORA026282
- GWHGAORA043910
- GWHGAORA020821
- GWHGAORA005113
- GWHGAORA060547
- GWHGAORA033822
- GWHGAORA043909
- GWHGAORA043899
- GWHGAORA044657
- GWHGAORA011193
- GWHGAORA002512
- GWHGAORA028492
- GWHGAORA022168
- GWHGAORA004501
- GWHGAORA041113
- GWHGAORA027150
- GWHGAORA055565
- GWHGAORA050160
- GWHGAORA033851
- GWHGAORA008604
- GWHGAORA032654
- GWHGAORA051971
- GWHGAORA015804
- GWHGAORA058819
- GWHGAORA008989
- GWHGAORA023669
- GWHGAORA032470
- GWHGAORA023574
- GWHGAORA052414
- GWHGAORA004882
- GWHGAORA057077
- GWHGAORA033347
- GWHGAORA043897
- GWHGAORA032465
- GWHGAORA043895
- GWHGAORA035945
- GWHGAORA033849
- GWHGAORA046944
- GWHGAORA006925
- GWHGAORA058800
- GWHGAORA002873
- GWHGAORA048853
- GWHGAORA050174
- GWHGAORA029401
- GWHGAORA023484
- GWHGAORA008578
- GWHGAORA012997
- GWHGAORA055567
- GWHGAORA032468
- GWHGAORA002814
- GWHGAORA052162
- GWHGAORA045368
- GWHGAORA031769
- GWHGAORA039804
- GWHGAORA054546
- GWHGAORA004603
- GWHGAORA048984
- GWHGAORA027243
- GWHGAORA032462
- GWHGAORA018654
- GWHGAORA020656
- GWHGAORA041603
- GWHGAORA044881
- GWHGAORA029723
- GWHGAORA017745
- GWHGAORA039587
- GWHGAORA047303
- GWHGAORA052632
- GWHGAORA047945
- GWHGAORA043680
- GWHGAORA006823
- GWHGAORA037211
- GWHGAORA037427
- GWHGAORA043905
- GWHGAORA008439
- GWHGAORA041687
- GWHGAORA049684
- GWHGAORA008615
- GWHGAORA039946
- GWHGAORA008446
- GWHGAORA053521
- GWHGAORA029894
- GWHGAORA042721
- GWHGAORA056947
- GWHGAORA018128
- GWHGAORA031801
- GWHGAORA058820
- GWHGAORA061297
- GWHGAORA041606
- GWHGAORA057069
- GWHGAORA041650
- GWHGAORA020641
- GWHGAORA057061
- GWHGAORA037765
- GWHGAORA018452
- GWHGAORA006193
- GWHGAORA031034
- GWHGAORA039586
- GWHGAORA064118
- GWHGAORA012285
- GWHGAORA063755
- GWHGAORA027149
- GWHGAORA032425
- GWHGAORA018653
- GWHGAORA004601
- GWHGAORA064990
- GWHGAORA002805
- GWHGAORA032466
- GWHGAORA012294
- GWHGAORA007819
- GWHGAORA051972
